AGORA2 Edwardsiella tarda EIB202: Glycine, serine, alanine, and threonine metabolism
Organism: Edwardsiella tarda EIB202
25 reactions and 38 genes.

- 3,4-Dihydroxypyridine + O-Acetyl-L-serine <=> 3-(3,4-Dihydroxypyridin-1-yl)-L-alanine + Acetate + 2 H+ in the cytosol. O3-Acetyl-L-serine acetate-lyase (adding 3,4-dihydroxypyridin-1-yl), encoded by neuB or ETAE_RS17190.
- O-Acetyl-L-serine + Pyrazole <=> Acetate + beta-Pyrazol-1-ylalanine + H+ in the cytosol. O3-acetyl-L-serine:pyrazole 1-(2-amino-2-carboxyethyl)transferase, encoded by kdsA.
- L-aspartate + ATP => 4-Phospho-L-aspartate + ADP in the cytosol. aspartate kinase, irreversible, encoded by 498217.4.187.peg or 498217.4.3167.peg or 498217.4.527.peg.
- L-Aspartate 4-semialdehyde + NADP+ + phosphate <=> 4-Phospho-L-aspartate + H+ + NADPH in the cytosol. aspartate-semialdehyde dehydrogenase (EC 1.2.1.11), encoded by 498217.4.3094_2.peg.
- Choline sulfate + H2O => Choline + H+ + sulfate in the cytosol. Choline sulfate sulfohydrolase (EC 3.1.6.6), encoded by ETAE_RS13610 or ETAE_RS13825.
- Choline + NAD+ => betaine aldehyde + H+ + NADH in the cytosol. choline dehydrogenase (EC 1.1.1.-, 1.1.1.1), encoded by yiaY or L1P05_RS15875 or ETAE_RS07110 or ETAE_RS03720.
- H+ + 3-hydroxypyruvate + NADH <=> D-glycerate + NAD+ in the cytosol. glycerate dehydrogenase (EC 1.1.1.29), encoded by ETAE_RS06670 or ETAE_RS06670 or ETAE_RS06670.
- H+ + 3-hydroxypyruvate + NADPH <=> D-glycerate + NADP+ in the cytosol. Glycerate dehydrogenase (NADP) (EC 1.1.1.79, 1.1.1.81), encoded by ETAE_RS06670 or ETAE_RS06670.
- L-homoserine + NAD+ <=> L-Aspartate 4-semialdehyde + H+ + NADH in the cytosol. homoserine dehydrogenase (NADH) (EC 1.1.1.3), encoded by 498217.4.3167_1.peg or 498217.4.527_1.peg.
- L-homoserine + NADP+ <=> L-Aspartate 4-semialdehyde + H+ + NADPH in the cytosol. homoserine dehydrogenase (NADPH) (EC 1.1.1.3), encoded by 498217.4.3167.peg or 498217.4.527.peg.
- ATP + L-homoserine => ADP + H+ + O-phosphonato-L-homoserine(2-) in the cytosol. homoserine kinase (EC 2.7.1.39), encoded by 498217.4.528_6.peg.
- H2O + O-phosphonato-L-homoserine(2-) => phosphate + L-threonine in the cytosol. Threonine Synthase (EC 4.2.3.1), encoded by 498217.4.529.peg.
- L-threonine => Acetaldehyde + Glycine in the cytosol. Threonine aldolase, encoded by 498217.4.2050.peg.
- Glycine + H+ + Lipoylprotein => S-Aminomethyldihydrolipoylprotein + CO2 in the cytosol. glycine-cleavage complex (EC 1.4.4.2), encoded by ETAE_RS13730.
- S-Aminomethyldihydrolipoylprotein + 5,6,7,8-Tetrahydrofolate => Dihydrolipolprotein + 5,10-Methylenetetrahydrofolate + Ammonium in the cytosol. glycine cleavage complex (EC 2.1.2.10), encoded by (ETAE_RS13740 and ETAE_RS13735) or (purN or ETAE_RS05125).
- Dihydrolipolprotein + NAD+ => H+ + Lipoylprotein + NADH in the cytosol. glycine-cleavage complex (EC 1.8.1.4), encoded by (ETAE_RS03200 or ETAE_RS16260) or (ETAE_RS13730 and ETAE_RS13735) or unknown genes and ETAE_RS13735).
- L-serine + 5,6,7,8-Tetrahydrofolate <=> Glycine + H2O + 5,10-Methylenetetrahydrofolate in the cytosol. Glycine Hydroxymethyltransferase, Reversible (EC 2.1.2.1), encoded by 498217.4.2605.peg.
- Acetyl-CoA + Glycine => L-2-amino-3-oxobutanoic acid + CoA in the cytosol. glycine C-acetyltransferase irreversible, encoded by 498217.4.71_4.peg.
- NAD+ + L-threonine => L-2-amino-3-oxobutanoic acid + H+ + NADH in the cytosol. L-threonine dehydrogenase (EC 1.1.1.103), encoded by 498217.4.72.peg.
- L-threonine => 2-Oxobutanoate + Ammonium in the cytosol. L-Threonine Deaminase (EC 4.3.1.19), encoded by 498217.4.79_3.peg or 498217.4.830_2.peg.
- H2O + H+ + O-Carbamoyl-L-serine <=> CO2 + 2 Ammonium + Pyruvate in the cytosol. O-carbamoyl-L-serine ammonia-lyase (decarboxylating; pyruvate-forming), encoded by L1P05_RS10810 or L1P05_RS08890.
- 3-phosphonatooxypyruvate(3-) + L-glutamate => 2-Oxoglutarate + O-Phospho-L-serine in the cytosol. Phosphoserine Transaminase (EC 2.6.1.52), encoded by 498217.4.2008_2.peg.
- H2O + O-Phospho-L-serine => phosphate + L-serine in the cytosol. Phosphoserine Phosphatase (L-Serine) (EC 3.1.3.3), encoded by 498217.4.503_4.peg.
- Hydrogen sulfide + L-serine => L-cysteine + H2O in the cytosol. L-Serine hydro-lyase (adding homocysteine), encoded by ETAE_RS08985.
- D-serine => Ammonium + Pyruvate in the cytosol. d_Serine deaminase (EC 4.3.1.18), encoded by dsdA or ETAE_RS04045.

Genes: neuB, ETAE_RS17190, kdsA, 498217.4.3094_2.peg, 498217.4.187.peg, 498217.4.3167.peg, 498217.4.527.peg, yiaY, L1P05_RS15875, ETAE_RS07110, ETAE_RS03720, ETAE_RS13610, ETAE_RS13825, ETAE_RS08985, ETAE_RS13730, ETAE_RS13740, ETAE_RS13735, purN, ETAE_RS05125, ETAE_RS03200, ETAE_RS16260, 498217.4.2605.peg, 498217.4.71_4.peg, ETAE_RS06670, 498217.4.3167_1.peg, 498217.4.527_1.peg, 498217.4.528_6.peg, L1P05_RS10810, L1P05_RS08890, 498217.4.2008_2.peg, 498217.4.503_4.peg, dsdA, ETAE_RS04045, 498217.4.2050.peg, 498217.4.72.peg, 498217.4.79_3.peg, 498217.4.830_2.peg, 498217.4.529.peg